# Inositol phosphate metabolism - Saccharopolyspora erythraea
KEGG pathway sen00562
Organism: Saccharopolyspora erythraea (Prokaryotes > Bacteria > Actinomycetota > Saccharopolyspora)
Projected from a reference pathway through KEGG orthologs, so not all of it need apply to this organism.
Class: Metabolism > Carbohydrate metabolism

Reactions:
1D-myo-Inositol 3-phosphate => myo-Inositol. 1D-myo-Inositol 3-phosphate + H2O <=> myo-Inositol + Orthophosphate (R01187, EC 3.1.3.25). Catalysed by myo-inositol-1(or 4)-monophosphatase: suhB (SACE_1803), suhB (SACE_6907).
1-Phosphatidyl-D-myo-inositol => Inositol 1-phosphate. 1-Phosphatidyl-D-myo-inositol + H2O <=> Inositol 1-phosphate + 1,2-Diacyl-sn-glycerol (R03332, EC 3.1.4.3). Catalysed by phospholipase C: plcN (SACE_5775).
Inositol 1-phosphate => myo-Inositol. Inositol 1-phosphate + H2O <=> myo-Inositol + Orthophosphate (R01185, EC 3.1.3.25). Catalysed by myo-inositol-1(or 4)-monophosphatase: suhB.
myo-Inositol <=> 2,4,6/3,5-Pentahydroxycyclohexanone. myo-Inositol + NAD+ <=> 2,4,6/3,5-Pentahydroxycyclohexanone + NADH + H+ (R01183, EC 1.1.1.18). Catalysed by myo-inositol 2-dehydrogenase / D-chiro-inositol 1-dehydrogenase: iolG (SACE_2980), iolG (SACE_5193), iolG (SACE_4537), iolG (SACE_4657), idhA2 (SACE_3276).
2,4,6/3,5-Pentahydroxycyclohexanone <=> 3D-3,5/4-Trihydroxycyclohexane-1,2-dione. 2,4,6/3,5-Pentahydroxycyclohexanone <=> 3D-3,5/4-Trihydroxycyclohexane-1,2-dione + H2O (R02782, EC 4.2.1.44). Catalysed by inosose dehydratase: iolE (SACE_5192), SACE_3277, iolE (SACE_4659).
3D-3,5/4-Trihydroxycyclohexane-1,2-dione => 5-Deoxy-D-glucuronate. 3D-3,5/4-Trihydroxycyclohexane-1,2-dione + H2O <=> 5-Deoxy-D-glucuronate (R08603, EC 3.7.1.22). Catalysed by 3D-(3,5/4)-trihydroxycyclohexane-1,2-dione acylhydrolase (decyclizing): SACE_5186.
5-Deoxy-D-glucuronate <=> 2-Deoxy-5-keto-D-gluconic acid (R08503, EC 5.3.1.30). Catalysed by 5-deoxy-glucuronate isomerase: SACE_5187.
2-Deoxy-5-keto-D-gluconic acid => 2-Deoxy-5-keto-D-gluconic acid 6-phosphate. 2-Deoxy-5-keto-D-gluconic acid + ATP <=> 2-Deoxy-5-keto-D-gluconic acid 6-phosphate + ADP (R05661, EC 2.7.1.92). Catalysed by 5-dehydro-2-deoxygluconokinase: iolC (SACE_5189).
3-Oxopropanoate => Acetyl-CoA. 3-Oxopropanoate + CoA + NAD+ <=> Acetyl-CoA + CO2 + NADH + H+ (R00705, EC 1.2.1.18, 1.2.1.27). Catalysed by malonate-semialdehyde dehydrogenase (acetylating) / methylmalonate-semialdehyde dehydrogenase: mmsA2 (SACE_1456), mmsA3 (SACE_5185), mmsA1 (SACE_4672).
3-Oxopropanoate => Acetyl-CoA. 3-Oxopropanoate + CoA + NADP+ <=> Acetyl-CoA + CO2 + NADPH + H+ (R00706, EC 1.2.1.18). Catalysed by malonate-semialdehyde dehydrogenase (acetylating) / methylmalonate-semialdehyde dehydrogenase: mmsA2, mmsA3, mmsA1.
Glycerone phosphate => D-Glyceraldehyde 3-phosphate. D-Glyceraldehyde 3-phosphate <=> Glycerone phosphate (R01015, EC 5.3.1.1). Catalysed by triosephosphate isomerase (TIM): tpiA (SACE_2145).
myo-Inositol 4-phosphate => myo-Inositol. myo-Inositol 4-phosphate + H2O <=> myo-Inositol + Orthophosphate (R01186, EC 3.1.3.25). Catalysed by myo-inositol-1(or 4)-monophosphatase: suhB.
D-Glucose 6-phosphate <=> 1D-myo-Inositol 3-phosphate (R07324, EC 5.5.1.4). Catalysed by myo-inositol-1-phosphate synthase: SACE_2992, ino1 (SACE_7359).
1D-chiro-Inositol <=> 1-Keto-D-chiro-inositol. 1D-chiro-Inositol + NAD+ <=> 1-Keto-D-chiro-inositol + NADH + H+ (R09951, EC 1.1.1.369). Catalysed by myo-inositol 2-dehydrogenase / D-chiro-inositol 1-dehydrogenase: iolG, idhA2.
